L-proline biosynthesis in Stenotrophomonas humi

Class: Amino-acid biosynthesis. Proteins placed by automatic annotation (unreviewed entries).

Sub-pathway: L-glutamate 5-semialdehyde from L-glutamate
Step 1 of 2: glutamate 5-kinase (EC 2.7.2.11). Genes: proB (ABB26_01365, A0A0R0CIZ6)
  L-glutamate + ATP = L-glutamyl 5-phosphate + ADP [RHEA:14877]
Step 2 of 2: glutamate-5-semialdehyde dehydrogenase (EC 1.2.1.41). Genes: proA (ABB26_01370, A0A0R0CKL3)
  L-glutamate 5-semialdehyde + phosphate + NADP(+) = L-glutamyl 5-phosphate + NADPH + H(+) [RHEA:19541]

Sub-pathway: L-proline from L-glutamate 5-semialdehyde
Step 1 of 1: pyrroline-5-carboxylate reductase (EC 1.5.1.2). Genes: proC (ABB26_02630, A0A0R0C7W9)
  L-proline + NADP(+) = (S)-1-pyrroline-5-carboxylate + NADPH + 2 H(+) [RHEA:14109]
  L-proline + NAD(+) = (S)-1-pyrroline-5-carboxylate + NADH + 2 H(+) [RHEA:14105]
